MapMan bin: RNA biosynthesis > RNA polymerase III-dependent transcription > TFIIIc transcription factor complex > component TFC2/YY1
Species: Lonicera japonica
Database: MapMan bin assignment (PLAZA 5.0)
Identifier: 15.4.4.2
Parent bin: RNA biosynthesis > RNA polymerase III-dependent transcription > TFIIIc transcription factor complex

Genes assigned to this bin (1):
- Lj9A301T38
